L-isoleucine biosynthesis in Nitrosomonas aestuarii

Class: Amino-acid biosynthesis. Proteins placed by automatic annotation (unreviewed entries).

Sub-pathway: 2-oxobutanoate from L-threonine
Step 1 of 1: threonine ammonia-lyase (EC 4.3.1.19). Genes: ilvA (SAMN05216302_101542, A0A1I4CF66)
  L-threonine = 2-oxobutanoate + NH4(+) [RHEA:22108]

Sub-pathway: L-isoleucine from 2-oxobutanoate
Step 1 of 4: acetolactate synthase (EC 2.2.1.6). Genes: SAMN05216302_1004100 (A0A1I3YQ61), SAMN05216302_1004101 (A0A1I3YQ79)
  2 pyruvate + H(+) = (2S)-2-acetolactate + CO2 [RHEA:25249]
Step 2 of 4: ketol-acid reductoisomerase (NADP(+)) (EC 1.1.1.86); ketol-acid reductoisomerase [NAD(P)(+)] (EC 1.1.1.383). Genes: ilvC (SAMN05216302_100499, A0A1I3YQ02)
  (2R)-2,3-dihydroxy-3-methylbutanoate + NADP(+) = (2S)-2-acetolactate + NADPH + H(+) [RHEA:22068]
  (2R,3R)-2,3-dihydroxy-3-methylpentanoate + NADP(+) = (S)-2-ethyl-2-hydroxy-3-oxobutanoate + NADPH + H(+) [RHEA:13493]
Step 3 of 4: dihydroxy-acid dehydratase (EC 4.2.1.9). Genes: ilvD (SAMN05216302_100565, A0A1I3Z4U2)
  (2R)-2,3-dihydroxy-3-methylbutanoate = 3-methyl-2-oxobutanoate + H2O [RHEA:24809]
  (2R,3R)-2,3-dihydroxy-3-methylpentanoate = (S)-3-methyl-2-oxopentanoate + H2O [RHEA:27694]
Step 4 of 4: branched-chain-amino-acid transaminase (EC 2.6.1.42). Genes: ilvE (SAMN05216302_100773, A0A1I3ZUU7)
  L-valine + 2-oxoglutarate = 3-methyl-2-oxobutanoate + L-glutamate [RHEA:24813]
  L-leucine + 2-oxoglutarate = 4-methyl-2-oxopentanoate + L-glutamate [RHEA:18321]
  L-isoleucine + 2-oxoglutarate = (S)-3-methyl-2-oxopentanoate + L-glutamate [RHEA:24801]
